Pseudomonas chlororaphis (jmcamza/biotech-strains-gems): Cysteine Metabolism
Organism: Pseudomonas chlororaphis
13 reactions and 20 genes.
The model file names no subsystems; reactions are grouped by the subsystem or pathway that their identifiers have in BiGG, VMH, KEGG or MetaCyc, so a group may be only a fragment of its pathway.

- Cys-Gly + H2O => L-Cysteine + Glycine in the cytosol. Alanyl aminopeptidase (cys-gly) (EC 3.4.13.18), encoded by WP_009047121.1 or WP_009050642.1 or WP_038632065.1.
- L-Cysteine + H2O => Hydrogen sulfide + Ammonium + Pyruvate in the cytosol. Cysteine Desulfhydrase (EC 4.4.1.8), encoded by WP_038630363.1.
- O-Acetyl-L-serine + Hydrogen sulfide => Acetate + L-Cysteine + H+ in the cytosol. Cysteine synthase (EC 2.5.1.65), encoded by WP_009047376.1 or WP_009047584.1 or WP_009050276.1.
- L-Cysteine => L-Alanine + Sulfur in the cytosol. Cysteine desulfurase, encoded by WP_009050642.1.
- ATP + GTP + H2O + Sulfate => Adenosine 5'-phosphosulfate + GDP + Phosphate + Diphosphate in the cytosol. Sulfate adenyltransferase (EC 2.7.7.4), encoded by WP_016702644.1.
- Adenosine 5'-phosphosulfate + ATP => ADP + H+ + 3'-Phosphoadenylyl sulfate in the cytosol. Adenylyl-sulfate kinase (EC 2.7.1.25), encoded by WP_038630444.1 or WP_038634766.1 or WP_038635924.1.
- 3'-Phosphoadenylyl sulfate + Reduced thioredoxin => 2 H+ + Adenosine 3',5'-bisphosphate + Sulfite + Oxidized thioredoxin in the cytosol. Phosphoadenylyl-sulfate reductase (thioredoxin) (EC 1.8.4.8), encoded by WP_003206727.1.
- H2O + Adenosine 3',5'-bisphosphate => AMP + Phosphate in the cytosol. 3',5'-bisphosphate nucleotidase (EC 3.1.3.7), encoded by WP_009049957.1 or WP_038630373.1.
- 5 H+ + 3 Nicotinamide adenine dinucleotide phosphate - reduced + Sulfite => 3 H2O + Hydrogen sulfide + 3 Nicotinamide adenine dinucleotide phosphate in the cytosol. Sulfite reductase  NADPH2 (EC 1.8.1.2), encoded by WP_016701722.1.
- Glutaredoxin (reduced) + 3'-Phosphoadenylyl sulfate => Glutaredoxin (oxidized) + 2 H+ + Adenosine 3',5'-bisphosphate + Sulfite in the cytosol. Phosphoadenylyl-sulfate reductase (glutaredoxin) (EC 1.8.4.8), encoded by WP_007922425.1 or WP_007930824.1.
- Acetyl-CoA + L-Serine <=> O-Acetyl-L-serine + Coenzyme A in the cytosol. Serine O-acetyltransferase (EC 2.3.1.30), encoded by WP_007929518.1 or WP_009046442.1.
- O-Acetyl-L-serine + Thiosulfate => Acetate + S-Sulfo-L-cysteine in the cytosol. O-acetyl-L-serine sulfhydrylase (EC 2.5.1.47), encoded by WP_016702253.1.
- 2 Reduced glutathione + S-Sulfo-L-cysteine => L-Cysteine + Oxidized glutathione + H+ + Sulfite in the cytosol. S-sulfo-L-cysteine sulfite lyase, no gene assigned.